# Porphyrin metabolism - Lycorma delicatula (spotted lanternfly)
KEGG pathway lda00860
Organism: Lycorma delicatula (spotted lanternfly) (Eukaryotes > Animals > Insects > other Insecta)
Genes are placed on KEGG's reference pathway by orthology. The organism may not use every step.
Only part of this genome's gene assignments is listed here.
Class: Metabolism > Metabolism of cofactors and vitamins

[Heme biosynthesis, animals and fungi, glycine => heme (module M00868, complete in this genome)]
Step 1: Glycine => 5-Aminolevulinate. Succinyl-CoA + Glycine <=> 5-Aminolevulinate + CoA + CO2 (R00830, EC 2.3.1.37). Catalysed by 5-aminolevulinate synthase: Alas (142323119).
Step 2: 5-Aminolevulinate => Porphobilinogen. 2 5-Aminolevulinate <=> Porphobilinogen + 2 H2O (R00036, EC 4.2.1.24). Catalysed by porphobilinogen synthase: Pbgs (142327410).
Step 3: Porphobilinogen => Hydroxymethylbilane. 4 Porphobilinogen + H2O <=> Hydroxymethylbilane + 4 Ammonia (R00084, EC 2.5.1.61). Catalysed by hydroxymethylbilane synthase: Hmbs (142319574).
Step 4: Hydroxymethylbilane => Uroporphyrinogen III. Hydroxymethylbilane <=> Uroporphyrinogen III + H2O (R03165, EC 4.2.1.75). Catalysed by uroporphyrinogen-III synthase: 142321695.
Step 5: Uroporphyrinogen III => Coproporphyrinogen III. Uroporphyrinogen III <=> Coproporphyrinogen III + 4 CO2 (R03197, EC 4.1.1.37). Catalysed by uroporphyrinogen decarboxylase: Urod (142329825).
Step 6: Coproporphyrinogen III => Protoporphyrinogen IX. Coproporphyrinogen III + Oxygen <=> Protoporphyrinogen IX + 2 CO2 + 2 H2O (R03220, EC 1.3.3.3). Catalysed by coproporphyrinogen III oxidase: Coprox (142327706).
Step 7: Protoporphyrinogen IX => Protoporphyrin. Protoporphyrinogen IX + 3 Oxygen <=> Protoporphyrin + 3 Hydrogen peroxide (R03222, EC 1.3.3.4). Catalysed by protoporphyrinogen/coproporphyrinogen III oxidase: Ppox (142325520).
Step 8: Protoporphyrin => Heme. Protoporphyrin + Fe2+ <=> Heme + 2 H+ (R00310, EC 4.98.1.1). Catalysed by protoporphyrin/coproporphyrin ferrochelatase: FeCH (142325423).

[Heme biosynthesis, bacteria, glutamyl-tRNA => coproporphyrin III => heme (module M00926, partly present)]
Step 1: L-Glutamyl-tRNA(Glu) => (S)-4-Amino-5-oxopentanoate. Reaction R04109.
Step 2: (S)-4-Amino-5-oxopentanoate => 5-Aminolevulinate. Reaction R02272.
Step 3: 5-Aminolevulinate => Porphobilinogen. Reaction R00036 (Pbgs), as in step 2 of module M00868.
Step 4: Porphobilinogen => Hydroxymethylbilane. Reaction R00084 (Hmbs), as in step 3 of module M00868.
Step 5: Hydroxymethylbilane => Uroporphyrinogen III. Reaction R03165 (142321695), as in step 4 of module M00868.
Step 6: Uroporphyrinogen III => Coproporphyrinogen III. Reaction R03197 (Urod), as in step 5 of module M00868.
Step 7: Coproporphyrinogen III => Coproporphyrin III. Coproporphyrinogen III + 3 Oxygen <=> Coproporphyrin III + 3 Hydrogen peroxide (R04178, EC 1.3.3.15). Catalysed by protoporphyrinogen/coproporphyrinogen III oxidase: Ppox.
Step 8: Coproporphyrin III => Fe-coproporphyrin III. Fe-coproporphyrin III + 2 H+ <=> Coproporphyrin III + Fe2+ (R11329, EC 4.99.1.9). Catalysed by protoporphyrin/coproporphyrin ferrochelatase: FeCH.
Step 9: Fe-coproporphyrin III => Heme. Reaction R11522.

[Further reactions]
  L-Glutamate => L-Glutamyl-tRNA(Glu). tRNA(Glu) + L-Glutamate + ATP <=> L-Glutamyl-tRNA(Glu) + Diphosphate + AMP (R05578, EC 6.1.1.17). Catalysed by glutamyl-tRNA synthetase: GluRS-m (142332825); bifunctional glutamyl/prolyl-tRNA synthetase: GluProRS (142324932).
  Cob(II)yrinate a,c diamide => Adenosyl cobyrinate a,c diamide. 2 ATP + 2 Cob(II)yrinate a,c diamide + [Reduced NADPH---hemoprotein reductase] <=> 2 Triphosphate + 2 Adenosyl cobyrinate a,c diamide + [Oxidized NADPH---hemoprotein reductase] (R12184, EC 2.5.1.17). Catalysed by cob(I)alamin adenosyltransferase: 142324166.
  Cob(I)yrinate a,c diamide => Adenosyl cobyrinate a,c diamide. Cob(I)yrinate a,c diamide + ATP <=> Adenosyl cobyrinate a,c diamide + Triphosphate (R05220, EC 2.5.1.17). Catalysed by cob(I)alamin adenosyltransferase: 142324166.
  Uroporphyrinogen I => Coproporphyrinogen I. Uroporphyrinogen I <=> Coproporphyrinogen I + 4 CO2 (R04972, EC 4.1.1.37). Catalysed by uroporphyrinogen decarboxylase: Urod.
  Fe2+ => Fe3+. Oxygen + 4 Fe2+ + 4 H+ <=> 4 Fe3+ + 2 H2O (R00078, EC 1.16.3.1). Catalysed by frataxin: fh (142322292).
  Bilirubin => Bilirubin beta-diglucuronide. 2 UDP-glucuronate + Bilirubin <=> 2 UDP + Bilirubin beta-diglucuronide (R02389, EC 2.4.1.17). Catalysed by glucuronosyltransferase: 142322350, 142322947, 142324411.
  Heme => Cytochrome c. Cytochrome c <=> Apocytochrome c + Heme (R02480, EC 4.4.1.17). Catalysed by cytochrome c heme-lyase: Cchl (142332737).
  Heme => Heme O. Heme + H2O + trans,trans-Farnesyl diphosphate <=> Heme O + Diphosphate (R07411, EC 2.5.1.141). Catalysed by heme o synthase: Cox10 (142323913).
  Cob(I)alamin => Cobamide coenzyme. ATP + Cob(I)alamin <=> Triphosphate + Cobamide coenzyme (R01492, EC 2.5.1.17). Catalysed by cob(I)alamin adenosyltransferase: 142324166.
  Cobinamide => Adenosyl cobinamide. ATP + Cobinamide <=> Triphosphate + Adenosyl cobinamide (R07268, EC 2.5.1.17). Catalysed by cob(I)alamin adenosyltransferase: 142324166.

[Modules complete in this genome]
  Heme biosynthesis, animals and fungi, glycine => heme (M00868)
